Pentose and glucuronate interconversions in Haemophilus influenzae 477
Subsystem of AGORA2 Haemophilus influenzae 477, a genome-scale metabolic model of Haemophilus influenzae 477, version 2.01. It holds 5 reactions and 5 genes.
Reactions are grouped by the subsystem they have in other AGORA2 strains.

- D-ribulose 5-phosphate(2-) ⇌ D-Arabinose 5-phosphate in the cytoplasm. arabinose-5-phosphate isomerase (EC 5.3.1.13), encoded by Haemophilus_influenzae_477__.RAST.CDS.473.
- D-Mannonate + NAD+ ⇌ D-Fructuronate + H+ + NADH in the cytoplasm. Mannonate oxidoreductase (EC 1.1.1.57), encoded by Haemophilus_influenzae_477__.RAST.CDS.1077.
- D-Mannonate → 2-Dehydro-3-deoxy-D-gluconate + H2O in the cytoplasm. D-mannonate hydrolyase (EC 4.2.1.8), encoded by Haemophilus_influenzae_477__.RAST.CDS.1084.
- 2-Dehydro-3-deoxy-D-gluconate + ATP → 2-Dehydro-3-deoxy-D-gluconate 6-phosphate + ADP + H+ in the cytoplasm. 2-dehydro-3-deoxygluconokinase (EC 2.7.1.178, 2.7.1.45), encoded by Haemophilus_influenzae_477__.RAST.CDS.1078.
- aldehydo-D-xylose ⇌ D-xylulose in the cytoplasm. xylose isomerase (EC 5.3.1.5), encoded by Haemophilus_influenzae_477__.RAST.CDS.636.